One subsystem of Gut microbiome atlas model msp_0641, a genome-scale metabolic model of unclassified Ruminococcaceae (metagenomic species pangenome msp_0641): 11 reactions.
The model file names no subsystems; reactions are grouped by the subsystem or pathway that their identifiers have in BiGG, VMH, KEGG or MetaCyc, so a group may be only a fragment of its pathway.

- H2O + Glycerophosphocholine => Glycerol-3-phosphate + Choline in the cytosol. sn-Glycero-3-phosphocholine glycerophosphohydrolase (EC 3.1.4.2, 3.1.4.46), no gene assigned.
- FAD + Glycerol-3-phosphate <=> Glycerone-phosphate + FADH2 in the cytosol. sn-Glycerol-3-phosphate:(acceptor) 2-oxidoreductase (EC 1.1.99.5), no gene assigned.
- NADPH + H+ + Glycerone-phosphate => NADP + Glycerol-3-phosphate in the cytosol. sn-Glycerol-3-phosphate:NADP+ 2-oxidoreductase (EC 1.1.1.261, 1.1.1.94), no gene assigned.
- Glycerol-3-phosphate + CDP-diacylglycerol => CMP + Phosphatidylglycerophosphate in the cytosol. CDPdiacylglycerol:sn-glycerol-3-phosphate 3-phosphatidyltransferase (EC 2.7.8.5), no gene assigned.
- H2O + Glycerophosphoethanolamine => Glycerol-3-phosphate + Aminoethanol in the cytosol. sn-Glycero-3-phosphoethanolamine glycerophosphohydrolase (EC 3.1.4.2, 3.1.4.46), no gene assigned.
- CTP + Phosphocholine <=> PPi + CDPcholine in the cytosol. CTP:choline-phosphate cytidylyltransferase (EC 2.7.7.15), no gene assigned.
- CTP + 1,2-diacyl-sn-glycerol 3-phosphate <=> PPi + CDP-diacylglycerol in the cytosol. CTP:phosphatidate cytidyltransferase (EC 2.7.7.41), no gene assigned.
- CDP-diacylglycerol + Phosphatidylglycerol => CMP + Cardiolipin in the cytosol. rxn06081 (EC 2.7.8.-), no gene assigned.
- S-Adenosyl-L-methionine + Phosphoethanolamine => S-Adenosyl-homocysteine + H+ + N-Methylethanolamine phosphate in the cytosol. S-Adenosyl-L-methionine:ethanolamine-phosphate N-methyltransferase (EC 2.1.1.103), no gene assigned.
- S-Adenosyl-homocysteine + H+ + Phosphocholine => S-Adenosyl-L-methionine + Phosphodimethylethanolamine in the cytosol. S-Adenosyl-L-methionine:phosphodimethylethanolamine (EC 2.1.1.103), no gene assigned.
- S-Adenosyl-L-methionine + N-Methylethanolamine phosphate => S-Adenosyl-homocysteine + H+ + Phosphodimethylethanolamine in the cytosol. S-Adenosyl-L-methionine:methylethanolamine phosphate (EC 2.1.1.103), no gene assigned.

Subsystem: Glycerophospholipid metabolism